Organism: Glomus cerebriforme. Proteins placed by automatic annotation (unreviewed entries).

Member: very-long-chain (3R)-3-hydroxyacyl-CoA dehydratase (EC 4.2.1.134). Genes: C1645_749486 (A0A397TKP0)
  a very-long-chain (3R)-3-hydroxyacyl-CoA = a very-long-chain (2E)-enoyl-CoA + H2O [RHEA:45812]
Member: very-long-chain 3-oxoacyl-CoA reductase (EC 1.1.1.330). Genes: C1645_831105 (A0A397SKN8)
  a very-long-chain (3R)-3-hydroxyacyl-CoA + NADP(+) = a very-long-chain 3-oxoacyl-CoA + NADPH + H(+) [RHEA:48680]

Pathway: fatty acid biosynthesis (lipid metabolism) in Glomus cerebriforme.
